Coenzyme metabolism > iron-sulfur cluster assembly machinery > plastid-to-cytosol iron-sulfur cluster transfer > transfer factor (NEET)
Erigeron canadensis, MapMan bin assignment (PLAZA 5.0)

Identifier: 7.11.4.1
Parent bin: Coenzyme metabolism > iron-sulfur cluster assembly machinery > plastid-to-cytosol iron-sulfur cluster transfer

Genes assigned to this bin (1):
- ECA238G2893
